Reactions with no subsystem in Clostridiales incertae sedis nov ERR2221176
Subsystem of AGORA2 Clostridiales incertae sedis nov ERR2221176, a genome-scale metabolic model of Clostridiales incertae sedis nov ERR2221176, version 2.01. It holds 7 reactions and 8 genes.

1. ATP synthase (four protons for one ATP), EC 3.6.3.14
   ADP [cytosol] + 4 proton [extracellular space] + hydrogenphosphate [cytosol] <=> ATP [cytosol] + Water [cytosol] + 3 proton [cytosol]
   Genes: Clostridiales_incertae_sedis_nov_ERR2221176.RAST.CDS.2779 or (Clostridiales_incertae_sedis_nov_ERR2221176.RAST.CDS.2783 and Clostridiales_incertae_sedis_nov_ERR2221176.RAST.CDS.2785 and Clostridiales_incertae_sedis_nov_ERR2221176.RAST.CDS.2784 and Clostridiales_incertae_sedis_nov_ERR2221176.RAST.CDS.2786) or Clostridiales_incertae_sedis_nov_ERR2221176.RAST.CDS.2780

2. NADH dehydrogenase (menaquinone-8 & 0 protons), EC 1.6.5.3
   proton + Menaquinone 8 + Nicotinamide adenine dinucleotide - reduced => Menaquinol 8 + Nicotinamide adenine dinucleotide  (cytosol)
   Genes: Clostridiales_incertae_sedis_nov_ERR2221176.RAST.CDS.2998

3. NADH dehydrogenase (ubiquinone-8 ), EC 1.6.5.3
   proton + Nicotinamide adenine dinucleotide - reduced + Ubiquinone-8 => Nicotinamide adenine dinucleotide + Ubiquinol-8  (cytosol)
   Genes: Clostridiales_incertae_sedis_nov_ERR2221176.RAST.CDS.2998

4. NADH dehydrogenase (demethylmenaquinone-8 & 0 protons), EC 1.6.5.3
   2-Demethylmenaquinone 8 + proton + Nicotinamide adenine dinucleotide - reduced => 2-Demethylmenaquinol 8 + Nicotinamide adenine dinucleotide  (cytosol)
   Genes: Clostridiales_incertae_sedis_nov_ERR2221176.RAST.CDS.2998

5. polyphosphate kinase
   ATP + Diphosphate => ADP + triphosphate(5-)  (cytosol)
   Genes: Clostridiales_incertae_sedis_nov_ERR2221176.RAST.CDS.97

6. polyphosphate kinase
   ATP + hydrogenphosphate <=> ADP + Diphosphate  (cytosol)
   Genes: Clostridiales_incertae_sedis_nov_ERR2221176.RAST.CDS.97

7. bio1
   0.0071953 10-Formyltetrahydrofolate + 0.0071953 2-Demethylmenaquinone 8 + 0.0071953 5-Methyltetrahydrofolate + 0.0071953 acyl carrier protein + 0.0030956 Peptidoglycan polymer (n subunits) + 0.0071953 Adenosylcobalamin + 0.26756 L-alanine + 0.0071953 S-Adenosyl-L-methionine + 0.1934 L-arginine + 0.14833 L-asparagine + 0.14833 L-aspartate + 41.2914 ATP + 0.0071953 Biotin + 0.0071953 calcium(2+) + 0.0071953 Chloride + 0.025117 cardiolipin (tetraoctadecanoyl, n-C18:0) + 0.0071953 Coenzyme A + 0.0071953 Co2+ + 0.026124 CTP + 0.0071953 Cu2+ + 0.056954 L-cysteine + 0.012103 dATP + 0.014769 dCTP + 0.014769 dGTP + DNA replication + 0.012103 dTTP + 0.0071953 Flavin adenine dinucleotide oxidized + 0.0071953 Fe2+ + 0.0071953 Fe3+ + 0.0071953 FMN + 0.261 L-glutamine + 0.261 L-glutamate + 0.40933 Glycine + 0.0030956 glycerol teichoic acid (n=45), linked, unsubstituted + 0.0030956 glycerol teichoic acid (n=45), linked, D-ala substituted + 0.0030956 glycerol teichoic acid (n=45), linked, glucose substituted + 0.0071953 Reduced glutathione + 0.042403 GTP + 41.257 proton + 0.081948 L-histidine + 0.27043 L-isoleucine + 0.0071953 potassium + 0.34746 L-leucine + 0.3237 L-lysine + 0.1135 L-methionine + 0.0071953 magnesium + 0.0071953 Mn2+ + 0.0071953 Menaquinone 8 + 0.0071953 Nicotinamide adenine dinucleotide + 0.0071953 Nicotinamide adenine dinucleotide phosphate + 0.025117 phosphatidylethanolamine (dioctadecanoyl, n-C18:0) + 0.025117 Phosphatidylglycerol (dioctadecanoyl, n-C18:0) + 0.17619 L-phenylalanine + 0.0071953 Protoheme + 0.16103 L-proline + Protein biosynthesis + 0.0071953 Putrescine + 0.0071953 Pyridoxal 5-phosphate + 0.0071953 Ubiquinone-8 + 0.0071953 Riboflavin + RNA transcription + 0.21675 L-serine + 0.0071953 Siroheme + 0.0071953 sulfate + 0.0071953 Spermidine + 0.0030956 Stearoyllipoteichoic acid (n=24), linked, unsubstituted + 0.0030956 Stearoyllipoteichoic acid (n=24), linked, N-acetyl-D-glucosamine + 0.0030956 Stearoyllipoteichoic acid (n=24), linked, D-alanine substituted + 0.0030956 Stearoyllipoteichoic acid (n=24), linked, glucose substituted + 0.0030956 minor teichoic acid (acetylgalactosamine glucose phosphate, n=30) + 0.0071953 5,6,7,8-Tetrahydrofolate + 0.0071953 Thiamine diphosphate + 0.18684 L-threonine + 0.054496 L-tryptophan + 0.11104 L-tyrosine + 0.0071953 UDP-N-acetyl-alpha-D-glucosamine(2-) + 0.0030956 Undecaprenyl diphosphate + 0.001806 UDP-D-glucuronate + 0.028225 UTP + 0.30772 L-valine + 0.0071953 Zinc => 0.012382 Peptidoglycan polymer (n-1 subunits) + 41.257 ADP + 0.0071953 apoprotein + Produced biomass + 0.0071953 Cobinamide + 0.0071953 5,6-Dimethylbenzimidazole + 45.354 Water + 41.2498 hydrogenphosphate + 0.18489 Diphosphate  (cytosol)

Genes: Clostridiales_incertae_sedis_nov_ERR2221176.RAST.CDS.2779, Clostridiales_incertae_sedis_nov_ERR2221176.RAST.CDS.2783, Clostridiales_incertae_sedis_nov_ERR2221176.RAST.CDS.2785, Clostridiales_incertae_sedis_nov_ERR2221176.RAST.CDS.2784, Clostridiales_incertae_sedis_nov_ERR2221176.RAST.CDS.2786, Clostridiales_incertae_sedis_nov_ERR2221176.RAST.CDS.2780, Clostridiales_incertae_sedis_nov_ERR2221176.RAST.CDS.2998, Clostridiales_incertae_sedis_nov_ERR2221176.RAST.CDS.97